S-adenosylmethioninamine biosynthesis in Paenibacillus psychroresistens

Class: Amine and polyamine biosynthesis. Proteins placed by automatic annotation (unreviewed entries).

Sub-pathway: S-adenosylmethioninamine from S-adenosyl-L-methionine
Step 1 of 1: adenosylmethionine decarboxylase (EC 4.1.1.50). Genes: speD (EHS13_03120, A0A6B8RDG6), speH (EHS13_10940, A0A6B8RIK1)
  S-adenosyl-L-methionine + H(+) = S-adenosyl 3-(methylsulfanyl)propylamine + CO2 [RHEA:15981]
